One subsystem of EMBL GEMs Dactylosporangium aurantiacum NRRL B 8018, a genome-scale metabolic model of Dactylosporangium aurantiacum NRRL B 8018: 13 reactions and 7 genes.
The model file names no subsystems; reactions are grouped by the subsystem or pathway that their identifiers have in BiGG, VMH, KEGG or MetaCyc, so a group may be only a fragment of its pathway.

1. FASm220
   3 H+ + (S)-Methylmalonyl-CoA + 2 NADPH + Arachidic acid => CO2 + CoA + H2O + 2 NADP+ + Methyl behenic acid  (cytosol)
   Genes: WP_033361764.1

2. FASm240
   3 H+ + (S)-Methylmalonyl-CoA + 2 NADPH + Methyl behenic acid => CO2 + CoA + H2O + 2 NADP+ + Dimethyl lignoceric acid  (cytosol)
   Genes: WP_033361764.1

3. FASm260
   3 H+ + (S)-Methylmalonyl-CoA + 2 NADPH + Dimethyl lignoceric acid => CO2 + CoA + H2O + 2 NADP+ + Tri-methyl hexacosanoate  (cytosol)
   Genes: WP_033361764.1

4. FASm280
   3 H+ + (S)-Methylmalonyl-CoA + 2 NADPH + Tri-methyl hexacosanoate => CO2 + CoA + H2O + 2 NADP+ + Tetra-methyl octacosanoate  (cytosol)
   Genes: WP_033361764.1

5. PDIMAS
   2 H+ + 2 Tetra-methyl octacosanoate + Phthiocerol A => 2 H2O + Phthiocerol dimycocerosate A (Mtb)  (cytosol)
   Genes: WP_081970975.1

6. GGLUCT2
   5 L Glutamyl L alanine => L-Alanine + 5-Oxoproline  (cytosol)

7. ARACHTA
   Acyl carrier protein + Arachidyl coenzyme A <=> CoA + Eicosanoyl-ACP (n-C20:0)  (cytosol)

8. PREPTHS
   14 H+ + 2 Malonyl-CoA + 2 (S)-Methylmalonyl-CoA + 10 NADPH + Eicosanoyl-ACP (n-C20:0) => 2 CO2 + 4 CoA + 5 H2O + 10 NADP+ + Phthiocerol precursor bound ACP  (cytosol)
   Genes: WP_033357102.1 and WP_033364679.1 and WP_063745508.1 and WP_081970976.1

9. PREPHACPH
   H2O + Phthiocerol precursor bound ACP => Acyl carrier protein + H+ + Phthiocerol precursor  (cytosol)
   Genes: WP_081971554.1

10. PREPTTA
   Acyl carrier protein + Phthiocerol precursor bound coenzyme A <=> CoA + Phthiocerol precursor bound ACP  (cytosol)

11. FACOALPREPH
   ATP + CoA + Phthiocerol precursor => AMP + Diphosphate + Phthiocerol precursor bound coenzyme A  (cytosol)
   Genes: WP_081970975.1

12. PHTHDLS
   H+ + Phthiocerol precursor => CO2 + Phthiodolone  (cytosol)

13. PHTHS
   S-Adenosyl-L-methionine + NADPH + Phthiodolone => S-Adenosyl-L-homocysteine + NADP+ + Phthiocerol A  (cytosol)

Subsystem: Membrane Metabolism